One subsystem of EMBL GEMs Lactobacillus selangorensis DSM 13344, a genome-scale metabolic model of Lactobacillus selangorensis DSM 13344: 8 reactions and 7 genes.
The model file names no subsystems; reactions are grouped by the subsystem or pathway that their identifiers have in BiGG, VMH, KEGG or MetaCyc, so a group may be only a fragment of its pathway.

1. Alanyl aminopeptidase (cys-gly), EC 3.4.13.18
   Cys-Gly + H2O -> L-Cysteine + Glycine  (cytosol)
   Genes: WP_057768567.1 or WP_057768689.1

2. Cysteine desulfurase
   L-Cysteine -> L-Alanine + Sulfur  (cytosol)
   Genes: WP_057768689.1

3. Sulfate adenyltransferase, EC 2.7.7.4
   ATP + GTP + H2O + Sulfate -> Adenosine 5'-phosphosulfate + GDP + Phosphate + Diphosphate  (cytosol)
   Genes: WP_057768663.1

4. Adenylyl-sulfate kinase, EC 2.7.1.25
   Adenosine 5'-phosphosulfate + ATP -> ADP + H+ + 3'-Phosphoadenylyl sulfate  (cytosol)
   Genes: WP_057769476.1

5. Phosphoadenylyl-sulfate reductase (thioredoxin), EC 1.8.4.8
   3'-Phosphoadenylyl sulfate + Reduced thioredoxin -> 2 H+ + Adenosine 3',5'-bisphosphate + Sulfite + Oxidized thioredoxin  (cytosol)
   Genes: WP_057769267.1

6. 3',5'-bisphosphate nucleotidase, EC 3.1.3.7
   H2O + Adenosine 3',5'-bisphosphate -> AMP + Phosphate  (cytosol)

7. Sulfite reductase  NADPH2, EC 1.8.1.2
   5 H+ + 3 NADPH + Sulfite -> 3 H2O + Hydrogen sulfide + 3 NADP+  (cytosol)
   Genes: WP_057769307.1

8. Serine O-acetyltransferase, EC 2.3.1.30
   Acetyl-CoA + L-Serine <-> O-Acetyl-L-serine + CoA  (cytosol)
   Genes: WP_057770497.1

Subsystem: Cysteine Metabolism